# Porphyrin metabolism - Lysinibacter sp. HNR
KEGG pathway lyh00860
Organism: Lysinibacter sp. HNR (Prokaryotes > Bacteria > Actinomycetota > Lysinibacter)
The steps and any description are KEGG's general ones. This genome's genes are matched to them by orthology.
Only part of this genome's gene assignments is listed here.
Class: Metabolism > Metabolism of cofactors and vitamins

Porphyrins are a group of chemical compounds with the backbone ring structure consisting of four linked pyrrole units. Metal complexes of porphyrins, as well as those of corrinoids with the one-carbon shorter ring structure, play important biological roles. They include iron-containing heme, magnesium-containing chlorophyll, nickel-containing coenzyme F430 and cobalt-containing cobamide (such as vitamin B12 coenzyme) as shown in this map.

Heme biosynthesis, plants and bacteria, glutamate => heme (module M00121, partly present):
1) L-Glutamate => L-Glutamyl-tRNA(Glu). tRNA(Glu) + L-Glutamate + ATP <=> L-Glutamyl-tRNA(Glu) + Diphosphate + AMP (R05578, EC 6.1.1.17). Catalysed by glutamyl-tRNA synthetase: gltX (FrondiHNR_02820).
2) L-Glutamyl-tRNA(Glu) => (S)-4-Amino-5-oxopentanoate. L-Glutamyl-tRNA(Glu) + NADPH + H+ <=> (S)-4-Amino-5-oxopentanoate + tRNA(Glu) + NADP+ (R04109, EC 1.2.1.70). Catalysed by glutamyl-tRNA reductase: FrondiHNR_02640.
3) (S)-4-Amino-5-oxopentanoate => 5-Aminolevulinate. 5-Aminolevulinate <=> (S)-4-Amino-5-oxopentanoate (R02272, EC 5.4.3.8). Catalysed by glutamate-1-semialdehyde 2,1-aminomutase: hemL (FrondiHNR_02560).
4) 5-Aminolevulinate => Porphobilinogen. 2 5-Aminolevulinate <=> Porphobilinogen + 2 H2O (R00036, EC 4.2.1.24). Catalysed by porphobilinogen synthase: hemB (FrondiHNR_02565).
5) Porphobilinogen => Hydroxymethylbilane. 4 Porphobilinogen + H2O <=> Hydroxymethylbilane + 4 Ammonia (R00084, EC 2.5.1.61). Catalysed by hydroxymethylbilane synthase: hemC (FrondiHNR_02615).
6) Hydroxymethylbilane => Uroporphyrinogen III. Hydroxymethylbilane <=> Uroporphyrinogen III + H2O (R03165, EC 4.2.1.75). Catalysed by uroporphyrinogen-III synthase: FrondiHNR_02610.
7) Uroporphyrinogen III => Coproporphyrinogen III. Uroporphyrinogen III <=> Coproporphyrinogen III + 4 CO2 (R03197, EC 4.1.1.37). Catalysed by uroporphyrinogen decarboxylase: hemE (FrondiHNR_02635).
8) Coproporphyrinogen III => Protoporphyrinogen IX. Reaction R03220 or R06895.
9) Protoporphyrinogen IX => Protoporphyrin. Protoporphyrinogen IX + 3 Oxygen <=> Protoporphyrin + 3 Hydrogen peroxide (R03222, EC 1.3.3.4). Catalysed by protoporphyrinogen/coproporphyrinogen III oxidase: FrondiHNR_02630.
10) Protoporphyrin => Heme. Protoporphyrin + Fe2+ <=> Heme + 2 H+ (R00310, EC 4.98.1.1). Catalysed by protoporphyrin/coproporphyrin ferrochelatase: FrondiHNR_02620.

Heme biosynthesis, bacteria, glutamyl-tRNA => coproporphyrin III => heme (module M00926, partly present):
1) L-Glutamyl-tRNA(Glu) => (S)-4-Amino-5-oxopentanoate. Reaction R04109 (FrondiHNR_02640), as in step 2 of module M00121.
2) (S)-4-Amino-5-oxopentanoate => 5-Aminolevulinate. Reaction R02272 (hemL), as in step 3 of module M00121.
3) 5-Aminolevulinate => Porphobilinogen. Reaction R00036 (hemB), as in step 4 of module M00121.
4) Porphobilinogen => Hydroxymethylbilane. Reaction R00084 (hemC), as in step 5 of module M00121.
5) Hydroxymethylbilane => Uroporphyrinogen III. Reaction R03165 (FrondiHNR_02610), as in step 6 of module M00121.
6) Uroporphyrinogen III => Coproporphyrinogen III. Reaction R03197 (hemE), as in step 7 of module M00121.
7) Coproporphyrinogen III => Coproporphyrin III. Coproporphyrinogen III + 3 Oxygen <=> Coproporphyrin III + 3 Hydrogen peroxide (R04178, EC 1.3.3.15). Catalysed by protoporphyrinogen/coproporphyrinogen III oxidase: FrondiHNR_02630.
8) Coproporphyrin III => Fe-coproporphyrin III. Fe-coproporphyrin III + 2 H+ <=> Coproporphyrin III + Fe2+ (R11329, EC 4.99.1.9). Catalysed by protoporphyrin/coproporphyrin ferrochelatase: FrondiHNR_02620.
9) Fe-coproporphyrin III => Heme. Reaction R11522.

Further reactions:
- Uroporphyrinogen I => Coproporphyrinogen I. Uroporphyrinogen I <=> Coproporphyrinogen I + 4 CO2 (R04972, EC 4.1.1.37). Catalysed by uroporphyrinogen decarboxylase: hemE.
- Heme => Heme O. Heme + H2O + trans,trans-Farnesyl diphosphate <=> Heme O + Diphosphate (R07411, EC 2.5.1.141). Catalysed by heme o synthase: cyoE (FrondiHNR_04565), FrondiHNR_06755.
- Heme O => Heme A. Heme O + H2O + 2 Acceptor <=> Heme A + 2 Reduced acceptor (R07412, EC 1.17.99.9). Catalysed by heme a synthase: FrondiHNR_06760.
- Heme => Biliverdin + Fe2+. Heme + 6 Reduced ferredoxin + 3 Oxygen + 6 H+ <=> Biliverdin + Fe2+ + CO + 6 Oxidized ferredoxin + 3 H2O (R11579, EC 1.14.15.20). Catalysed by heme oxygenase (biliverdin-producing, ferredoxin): FrondiHNR_12700.
